MapMan bin: Protein biosynthesis > ribosome biogenesis > large ribosomal subunit (LSU) > LSU proteome > component RPL7
Species: Oryza sativa Kitaake
Database: MapMan bin assignment (PLAZA 5.0)
Identifier: 17.1.2.1.5
Parent bin: Protein biosynthesis > ribosome biogenesis > large ribosomal subunit (LSU) > LSU proteome

Genes assigned to this bin (3):
- OsKitaake04g252900
- OsKitaake08g234700
- OsKitaake08g076600
